Tricarboxylic acid cycle in Anaplasma ovis str. Haibei

Class: Carbohydrate metabolism. Proteins placed by automatic annotation (unreviewed entries).

Sub-pathway: isocitrate from oxaloacetate
Step 1 of 2: citrate synthase (unknown stereospecificity) (EC 2.3.3.16); citrate (Si)-synthase (EC 2.3.3.1). Genes: AOV_05120 (A0A2Z2L8W3)
  oxaloacetate + acetyl-CoA + H2O = citrate + CoA + H(+) [RHEA:16845]
Step 2 of 2: aconitate hydratase (EC 4.2.1.3). Genes: acnA (AOV_03810, A0A2Z2LF80)
  citrate = D-threo-isocitrate [RHEA:10336]

Sub-pathway: succinate from succinyl-CoA (ligase route)
Step 1 of 1: succinate--CoA ligase (ADP-forming) (EC 6.2.1.5); succinate--CoA ligase (GDP-forming) (EC 6.2.1.4). Genes: sucD (AOV_00660, A0A2Z2LEE8)
  succinate + ATP + CoA = succinyl-CoA + ADP + phosphate [RHEA:17661]
  GTP + succinate + CoA = succinyl-CoA + GDP + phosphate [RHEA:22120]
Step 1 of 1: succinate--CoA ligase (ADP-forming) (EC 6.2.1.5); succinate--CoA ligase (GDP-forming) (EC 6.2.1.4); malate--CoA ligase (EC 6.2.1.9). Genes: sucC (AOV_00665, A0A2Z2L953)
  succinate + ATP + CoA = succinyl-CoA + ADP + phosphate [RHEA:17661]
  GTP + succinate + CoA = succinyl-CoA + GDP + phosphate [RHEA:22120]
  (S)-malate + ATP + CoA = (S)-malyl-CoA + ADP + phosphate [RHEA:26193]

Sub-pathway: fumarate from succinate (eukaryal route)
Step 1 of 1: succinate dehydrogenase (EC 1.3.5.1). Genes: AOV_00450 (A0A2Z2L7E6), sdhA (AOV_00445, A0A2Z2LCI5)
  a quinone + succinate = fumarate + a quinol [RHEA:40523]

Sub-pathway: (S)-malate from fumarate
Step 1 of 1: fumarate hydratase (EC 4.2.1.2). Genes: fumC (AOV_03460, A0A2Z2LGN1)
  (S)-malate = fumarate + H2O [RHEA:12460]

Not placed at a step:
Other members. Genes: AOV_00905 (A0A2Z2L7J6), AOV_00900 (A0A2Z2LIR3)
